Regulon: Scf00504.g18726 targets
Species: Utricularia gibba
Database: PlantRegMap
Method: promoter motif matches that lie in conserved elements or pass the FunTFBS conservation filter

Targets with a functional binding site (FunTFBS) (2):
Scf00031.g3895 Scf00830.g22084

Targets with a motif in a conserved element (19):
Scf00027.g3452, Scf00028.g3593, Scf00040.g4629, Scf00076.g7123, Scf00076.g7124, Scf00078.g7232, Scf00127.g9776, Scf00128.g9816, Scf00251.g13815, Scf00262.g14089, Scf00264.g14127, Scf00266.g14174, Scf00351.g16071, Scf00367.g16368, Scf00568.g19563, Scf00568.g19564, Scf00709.g21023, Scf00986.g23130, Scf01155.g23978
